Carbohydrate-active enzymes of one genome, by CAZy family (locus or protein name [GenBank protein]).
Glycoside Hydrolases (GH) in 71 proteins; GlycosylTransferases (GT) in 72 proteins; Polysaccharide Lyases (PL) in 3 proteins; Carbohydrate Esterases (CE) in 9 proteins; Carbohydrate-Binding Modules (CBM) in 25 proteins

GH1 (2): PSAB_07910 [AHV96514.1]; PSAB_20145 [AHV98920.1]
GH3 (2): PSAB_07695 [AHV96471.1]; PSAB_15045 [AHV97918.1]
GH4 (2): PSAB_12220 [AHV97368.1]; PSAB_18820 [AHV98657.1]
GH13 (16): PSAB_23250 [AHV99537.1]; PSAB_01390 [AHV95216.1]; PSAB_02200 [AHV95376.1]; PSAB_05300 [AHV95996.1]; PSAB_06370 [AHV96208.1]; PSAB_07025 [AHV96339.1]; PSAB_07125 [AHV96359.1]; PSAB_09035 [AHV96739.1]; PSAB_10155 [AHV96961.1]; PSAB_11490 [AHV97226.1]; PSAB_17110 [AHV98322.1]; PSAB_17145 [AHV98329.1]; PSAB_18055 [AHV98505.1]; PSAB_18720 [AHV98637.1]; PSAB_20355 [AHV98962.1]; PSAB_23090 [AHV99505.1]
GH13+CBM41 (1): PSAB_07990 [AHV96530.1]
GH18 (2): PSAB_09385 [AHV96809.1]; PSAB_20625 [AHV99016.1]
GH20 (1): PSAB_00910 [AHV95122.1]
GH23 (2): PSAB_08715 [AHV96675.1]; PSAB_17560 [AHV98412.1]
GH26 (3): PSAB_01875 [AHV95311.1]; PSAB_04790 [AHV95894.1]; PSAB_04795 [AHV95895.1]
GH27+CBM61+GH27+CBM35+CBM61+GH31 (1): PSAB_19400 [AHV98773.1]
GH31 (5): PSAB_02520 [AHV95440.1]; PSAB_02525 [AHV95441.1]; PSAB_11555 [AHV97239.1]; PSAB_20345 [AHV98960.1]; PSAB_22865 [AHV99460.1]
GH32 (11): PSAB_01885 [AHV95313.1]; PSAB_02250 [AHV95386.1]; PSAB_04455 [AHV95827.1]; PSAB_05345 [AHV96005.1]; PSAB_05350 [AHV96006.1]; PSAB_15170 [AHV97941.1]; PSAB_17815 [AHV98459.1]; PSAB_20115 [AHV98914.1]; PSAB_04450 [AHV95826.1]; PSAB_09440 [AHV96820.1]; PSAB_23000 (fragment) [AHV99487.1]
GH32+CBM66+CBM66+CBM38+GH32+CBM66+CBM38 (1): PSAB_20240 [AHV98939.1]
GH36 (1): PSAB_03840 [AHV95704.1]
GH65 (2): PSAB_02575 [AHV95451.1]; PSAB_08290 [AHV96590.1]
GH66 (2): PSAB_10605 [AHV97051.1]; PSAB_20340 [AHV98959.1]
GH66+CBM35+CBM35+CBM35+CBM35+CBM35+CBM35 (1): PSAB_05310 [AHV95998.1]
GH66+CBM61 (1): PSAB_05315 [AHV95999.1]
GH68 (2): PSAB_15175 [AHV97942.1]; PSAB_15180 [AHV97943.1]
GH97 (1): PSAB_23455 [AHV99578.1]
GH136+CBM66 (1): PSAB_07235 [AHV96381.1]
GH171 (1): PSAB_07690 [AHV96470.1]
GH172 (1): PSAB_20120 [AHV98915.1]
GHnc (2): PSAB_04260 [AHV95788.1]; PSAB_07270 [AHV96388.1]
GT1 (2): PSAB_16875 [AHV98277.1]; PSAB_16880 [AHV98278.1]
GT2 (24): PSAB_06560 [AHV96246.1]; PSAB_01870 [AHV95310.1]; PSAB_01015 [AHV95143.1]; PSAB_01375 [AHV95213.1]; PSAB_02455 [AHV95427.1]; PSAB_02970 [AHV95530.1]; PSAB_04185 [AHV95773.1]; PSAB_04265 [AHV95789.1]; PSAB_04740 [AHV95884.1]; PSAB_08540 [AHV96640.1]; PSAB_17890 [AHV98472.1]; PSAB_18875 [AHV98668.1]; PSAB_19085 [AHV98710.1]; PSAB_21895 [AHV99268.1]; PSAB_21925 [AHV99274.1]; PSAB_04175 [AHV95771.1]; PSAB_04235 [AHV95783.1]; PSAB_07355 [AHV96403.1]; PSAB_09320 [AHV96796.1]; PSAB_09330 [AHV96798.1]; PSAB_18960 [AHV98685.1]; PSAB_19075 (fragment) [AHV98708.1]; PSAB_19080 [AHV98709.1]; PSAB_21905 [AHV99270.1]
GT4 (22): PSAB_04775 [AHV95891.1]; PSAB_01010 [AHV95142.1]; PSAB_01365 [AHV95211.1]; PSAB_04170 [AHV95770.1]; PSAB_04180 [AHV95772.1]; PSAB_04230 [AHV95782.1]; PSAB_04245 [AHV95785.1]; PSAB_04250 [AHV95786.1]; PSAB_04765 [AHV95889.1]; PSAB_04770 [AHV95890.1]; PSAB_07340 [AHV96400.1]; PSAB_07350 [AHV96402.1]; PSAB_09090 [AHV96750.1]; PSAB_09870 [AHV96906.1]; PSAB_15730 [AHV98053.1]; PSAB_18485 [AHV98591.1]; PSAB_18900 [AHV98673.1]; PSAB_18955 [AHV98684.1]; PSAB_09005 [AHV96733.1]; PSAB_09325 [AHV96797.1]; PSAB_18490 (fragment) [AHV98592.1]; PSAB_18495 [AHV98593.1]
GT5 (1): PSAB_13850 [AHV97681.1]
GT8 (2): PSAB_05535 [AHV96043.1]; PSAB_08985 [AHV96729.1]
GT26 (3): PSAB_03915 [AHV95719.1]; PSAB_04750 [AHV95886.1]; PSAB_22410 [AHV99369.1]
GT28 (5): PSAB_17390 [AHV98378.1]; PSAB_06330 [AHV96200.1]; PSAB_12250 [AHV97374.1]; PSAB_12960 [AHV97510.1]; PSAB_04915 [AHV95919.1]
GT32 (1): PSAB_04195 [AHV95775.1]
GT35 (2): PSAB_02680 [AHV95472.1]; PSAB_04350 [AHV95806.1]
GT51 (3): PSAB_00490 [AHV95042.1]; PSAB_10930 [AHV97114.1]; PSAB_14115 [AHV97734.1]
GT119 (3): PSAB_17395 [AHV98379.1]; PSAB_10980 [AHV97124.1]; PSAB_22570 [AHV99401.1]
GT121 (1): PSAB_04745 [AHV95885.1]
GT122 (1): PSAB_04190 [AHV95774.1]
GTnc (1): PSAB_18920 [AHV98677.1]
PL15 (1): PSAB_17945 [AHV98483.1]
PL17 (1): PSAB_17950 [AHV98484.1]
CE4 (7): PSAB_02935 [AHV95523.1]; PSAB_04595 [AHV95855.1]; PSAB_07905 [AHV96513.1]; PSAB_08465 [AHV96625.1]; PSAB_13810 [AHV97675.1]; PSAB_14515 [AHV97812.1]; PSAB_21455 [AHV99180.1]
CE9 (1): PSAB_18865 [AHV98666.1]
CE14 (1): PSAB_15735 [AHV98054.1]
CBM32+PL44 (1): PSAB_17985 [AHV98491.1]
CBM34+GH13 (2): PSAB_08305 [AHV96593.1]; PSAB_13845 [AHV97680.1]
CBM34+GH13+CBM20 (1): PSAB_16320 [AHV98171.1]
CBM35 (1): PSAB_20160 [AHV98923.1]
CBM38 (1): PSAB_17235 [AHV98347.1]
CBM48+GH13 (1): PSAB_13855 [AHV97682.1]
CBM50 (3): PSAB_03130 [AHV95562.1]; PSAB_13815 [AHV97676.1]; PSAB_24050 [AHV99695.1]
CBM50+CBM50 (1): PSAB_18225 [AHV98539.1]
CBM54 (1): PSAB_04375 [AHV95811.1]
CBM66+CBM66+CBM66+CBM66+GH32+CBM66+CBM13 (1): PSAB_04460 [AHV95828.1]
CBM66+CBM66+CBM66+GH32+CBM66 (1): PSAB_09455 [AHV96823.1]
CBMnc+GT39 (1): PSAB_02965 [AHV95529.1]

Name of this entry: Paenibacillus sabinae T27.